L-tyrosine biosynthesis III in Hapterophycus canaliculatus
Subsystem of phaeogem Hapterophycus canaliculatus MALE, a genome-scale metabolic model of Hapterophycus canaliculatus. It holds 3 reactions and 5 genes.

1. Chorismate pyruvatemutase
   chorismate <-> prephenate  (cytosol)
   Genes: (H_canaliculatus_M_contigs2576_2_1) or (H_canaliculatus_M_contigs14985_1_1)

2. L-Aspartate:2-oxoglutarate aminotransferase
   L-arogenate + oxaloacetate <-> prephenate + L-aspartate  (cytosol)
   Genes: (H_canaliculatus_M_contigs15000_1_1 and H_canaliculatus_M_contigs32490_1_1) or (H_canaliculatus_M_contigs15000_1_1) or (H_canaliculatus_M_contigs32490_1_1) or (H_canaliculatus_M_contigs57067_1_1)

3. L-arogenate:2-oxoglutarate aminotransferase
   L-arogenate + 2-oxoglutarate <-> prephenate + L-glutamate  (cytosol)
   Genes: (H_canaliculatus_M_contigs15000_1_1 and H_canaliculatus_M_contigs32490_1_1) or (H_canaliculatus_M_contigs15000_1_1) or (H_canaliculatus_M_contigs32490_1_1) or (H_canaliculatus_M_contigs57067_1_1)

Genes: H_canaliculatus_M_contigs2576_2_1, H_canaliculatus_M_contigs14985_1_1, H_canaliculatus_M_contigs15000_1_1, H_canaliculatus_M_contigs32490_1_1, H_canaliculatus_M_contigs57067_1_1